GSVIVG01013443001 targets
Vitis vinifera, PlantRegMap

Method: promoter scan with the factor's binding motif, no further support

Genes with the motif in their promoter (147):
GSVIVG01000015001, GSVIVG01000219001, GSVIVG01001053001, GSVIVG01001369001, GSVIVG01001600001, GSVIVG01001650001, GSVIVG01002467001, GSVIVG01003133001, GSVIVG01003653001, GSVIVG01004798001, GSVIVG01005054001, GSVIVG01005095001, GSVIVG01005219001, GSVIVG01006113001, GSVIVG01006576001, GSVIVG01007563001, GSVIVG01007869001, GSVIVG01007874001, GSVIVG01007875001, GSVIVG01008493001, GSVIVG01008876001, GSVIVG01008900001, GSVIVG01009046001, GSVIVG01009312001, GSVIVG01009517001,
GSVIVG01009837001, GSVIVG01009966001, GSVIVG01009978001, GSVIVG01010295001, GSVIVG01010739001, GSVIVG01010767001, GSVIVG01010867001, GSVIVG01011160001, GSVIVG01011168001, GSVIVG01011900001, GSVIVG01011942001, GSVIVG01012066001, GSVIVG01012445001, GSVIVG01012904001, GSVIVG01013217001, GSVIVG01013903001, GSVIVG01013936001, GSVIVG01014216001, GSVIVG01014386001, GSVIVG01014604001, GSVIVG01014943001, GSVIVG01015162001, GSVIVG01015544001, GSVIVG01016053001, GSVIVG01016101001,
GSVIVG01016257001, GSVIVG01016335001, GSVIVG01016417001, GSVIVG01016610001, GSVIVG01017089001, GSVIVG01017090001, GSVIVG01017318001, GSVIVG01017330001, GSVIVG01017590001, GSVIVG01017641001, GSVIVG01017658001, GSVIVG01017678001, GSVIVG01017679001, GSVIVG01018095001, GSVIVG01018518001, GSVIVG01018828001, GSVIVG01018832001, GSVIVG01018929001, GSVIVG01019548001, GSVIVG01020012001, GSVIVG01020104001, GSVIVG01020321001, GSVIVG01020962001, GSVIVG01021093001, GSVIVG01021301001,
GSVIVG01021579001, GSVIVG01022422001, GSVIVG01023108001, GSVIVG01023141001, GSVIVG01023391001, GSVIVG01023961001, GSVIVG01024667001, GSVIVG01024849001, GSVIVG01024917001, GSVIVG01024952001, GSVIVG01025040001, GSVIVG01025065001, GSVIVG01025170001, GSVIVG01025238001, GSVIVG01025491001, GSVIVG01025866001, GSVIVG01026150001, GSVIVG01026351001, GSVIVG01026487001, GSVIVG01026838001, GSVIVG01027003001, GSVIVG01027038001, GSVIVG01027064001, GSVIVG01027662001, GSVIVG01027771001,
GSVIVG01027772001, GSVIVG01027878001, GSVIVG01027920001, GSVIVG01028244001, GSVIVG01028435001, GSVIVG01028612001, GSVIVG01028889001, GSVIVG01029024001, GSVIVG01029086001, GSVIVG01029260001, GSVIVG01029760001, GSVIVG01030080001, GSVIVG01030468001, GSVIVG01030521001, GSVIVG01031211001, GSVIVG01031664001, GSVIVG01031715001, GSVIVG01031825001, GSVIVG01031970001, GSVIVG01032169001, GSVIVG01032428001, GSVIVG01032576001, GSVIVG01032644001, GSVIVG01032661001, GSVIVG01032665001,
GSVIVG01033003001, GSVIVG01033089001, GSVIVG01033338001, GSVIVG01033505001, GSVIVG01033815001, GSVIVG01033857001, GSVIVG01035019001, GSVIVG01035173001, GSVIVG01035418001, GSVIVG01035422001, GSVIVG01035468001, GSVIVG01035747001, GSVIVG01036076001, GSVIVG01036201001, GSVIVG01036988001, GSVIVG01037297001, GSVIVG01037299001, GSVIVG01037572001, GSVIVG01037669001, GSVIVG01037674001, GSVIVG01038453001, GSVIVG01038648001
